OB01G34420 targets (part 3 of 4)
Oryza brachyantha, PlantRegMap

Method: promoter scan with the factor's binding motif, no further support

Genes with the motif in their promoter, continued:
OB05G16890, OB05G16940, OB05G16950, OB05G16970, OB05G16980, OB05G17040, OB05G17080, OB05G17120, OB05G17220, OB05G17230, OB05G17240, OB05G17280, OB05G17320, OB05G17330, OB05G17370, OB05G17390, OB05G17470, OB05G17510, OB05G17520, OB05G17570, OB05G17590, OB05G17670, OB05G17680, OB05G17720, OB05G17730,
OB05G17790, OB05G17870, OB05G17890, OB05G17920, OB05G18020, OB05G18210, OB05G18230, OB05G18270, OB05G18280, OB05G18360, OB05G18380, OB05G18420, OB05G18430, OB05G18450, OB05G18530, OB05G18550, OB05G18590, OB05G18630, OB05G18640, OB05G18670, OB05G18680, OB05G18740, OB05G18750, OB05G18830, OB05G18840,
OB05G18850, OB05G18890, OB05G18910, OB05G18930, OB05G18960, OB05G18970, OB05G19010, OB05G19050, OB05G19190, OB05G19270, OB05G19380, OB05G19400, OB05G19440, OB05G19470, OB05G19530, OB05G19560, OB05G19610, OB05G19670, OB05G19700, OB05G19770, OB05G19780, OB05G19840, OB05G19870, OB05G19950, OB05G19990,
OB05G20060, OB05G20080, OB05G20130, OB05G20210, OB05G20230, OB05G20300, OB05G20310, OB05G20430, OB05G20450, OB05G20460, OB05G20640, OB05G20650, OB05G20660, OB05G20670, OB05G20700, OB05G20770, OB05G20800, OB05G20830, OB05G20860, OB05G20870, OB05G20900, OB05G20960, OB05G21010, OB05G21090, OB05G21150,
OB05G21180, OB05G21210, OB05G21220, OB05G21230, OB05G21280, OB05G21290, OB05G21320, OB05G21350, OB05G21360, OB05G21380, OB05G21450, OB05G21470, OB05G21530, OB05G21570, OB05G21690, OB05G21720, OB05G21770, OB05G21800, OB05G21810, OB05G21820, OB05G21830, OB05G21850, OB05G21910, OB05G21920, OB05G21990,
OB05G22010, OB05G22110, OB05G22120, OB05G22130, OB05G22150, OB05G22170, OB05G22260, OB05G22490, OB05G22500, OB05G22510, OB05G22520, OB05G22530, OB05G22560, OB05G22610, OB05G22650, OB05G22710, OB05G22760, OB05G22930, OB05G22940, OB05G23010, OB05G23080, OB05G23160, OB05G23180, OB05G23370, OB05G23380,
OB05G23390, OB05G23410, OB05G23600, OB05G23630, OB05G23650, OB05G23660, OB05G23740, OB05G23760, OB05G23800, OB05G23820, OB05G23870, OB05G23900, OB05G23930, OB05G23940, OB05G23950, OB05G23980, OB05G24000, OB05G24020, OB05G24040, OB05G24060, OB05G24080, OB05G24090, OB05G24150, OB05G24170, OB05G24180,
OB05G24200, OB05G24220, OB05G24290, OB05G24350, OB05G24490, OB05G24520, OB05G24530, OB05G24580, OB05G24630, OB05G24670, OB05G24790, OB05G24840, OB05G24860, OB05G24900, OB05G24920, OB05G24940, OB05G24960, OB05G24970, OB05G24990, OB05G25010, OB05G25020, OB05G25130, OB05G25150, OB05G25180, OB05G25220,
OB05G25250, OB05G25270, OB05G25350, OB05G25390, OB05G25400, OB05G25410, OB05G25440, OB05G25550, OB05G25590, OB05G25620, OB05G25740, OB05G25750, OB05G25770, OB05G25880, OB05G25890, OB05G25930, OB05G25990, OB05G26030, OB05G26090, OB05G26130, OB05G26140, OB05G26190, OB05G26200, OB05G26210, OB05G26250,
OB05G26380, OB05G26470, OB05G26480, OB05G26550, OB05G26570, OB05G26700, OB05G26820, OB05G26830, OB05G26850, OB05G26890, OB05G26960, OB05G27000, OB05G27060, OB05G27140, OB05G27150, OB05G27170, OB05G27190, OB05G27230, OB05G27280, OB05G27310, OB05G27390, OB05G27400, OB05G27430, OB05G27460, OB05G27720,
OB05G27730, OB05G27800, OB05G27840, OB05G27950, OB05G27970, OB05G27980, OB05G27990, OB05G28030, OB05G28050, OB05G28070, OB05G28110, OB05G28160, OB05G28180, OB05G28220, OB05G28240, OB05G28310, OB05G28340, OB05G28400, OB05G28410, OB05G28420, OB05G28440, OB05G28550, OB05G28600, OB05G28660, OB05G28670,
OB05G28720, OB05G28730, OB05G28750, OB05G28760, OB05G28800, OB05G28810, OB05G28840, OB05G28870, OB05G28880, OB05G28910, OB05G29080, OB05G29110, OB05G29120, OB05G29270, OB05G29330, OB05G29340, OB05G29360, OB05G29380, OB05G29390, OB05G29400, OB05G29500, OB05G29540, OB05G29570, OB05G29610, OB05G29670,
OB05G29680, OB05G29730, OB05G29810, OB05G29820, OB05G29840, OB05G29850, OB05G29890, OB05G29950, OB05G30090, OB05G30130, OB05G30160, OB05G30170, OB05G30210, OB05G30250, OB05G30260, OB05G30290, OB05G30330, OB05G30350, OB05G30360, OB05G30420, OB05G30440, OB05G30470, OB05G30490, OB05G30510, OB05G30520,
OB05G30570, OB05G30610, OB05G30630, OB05G30680, OB05G30700, OB05G30870, OB05G30880, OB05G30900, OB05G30910, OB05G30980, OB05G31000, OB05G31030, OB05G31060, OB05G31090, OB05G31120, OB05G31130, OB05G31140, OB05G31150, OB05G31180, OB05G31220, OB05G31230, OB05G31240, OB05G31250, OB05G31280, OB05G31290,
OB05G31320, OB05G31330, OB05G31340, OB05G31460, OB05G31480, OB05G31510, OB05G31520, OB05G31530, OB05G31540, OB05G31580, OB05G31590, OB05G31610, OB05G31680, OB05G31690, OB05G31700, OB05G31780, OB05G31800, OB05G31820, OB05G31880, OB05G31900, OB05G31910, OB05G31980, OB05G31990, OB05G32020, OB05G32030,
OB05G32090, OB05G32130, OB05G32190, OB05G32230, OB05G32250, OB05G32360, OB05G32390, OB05G32460, OB05G32470, OB05G32610, OB05G32630, OB05G32680, OB05G32780, OB05G32810, OB05G32820, OB05G32860, OB05G32910, OB05G32940, OB05G32960, OB05G33030, OB05G33040, OB05G33050, OB05G33100, OB05G33110, OB05G33120,
OB05G33170, OB05G33250, OB05G33260, OB05G33270, OB05G33320, OB05G33380, OB05G33400, OB05G33420, OB05G33480, OB05G33530, OB05G33550, OB05G33560, OB05G33580, OB05G33670, OB05G33680, OB05G33690, OB05G33700, OB05G33720, OB05G33730, OB05G33740, OB05G33790, OB05G33880, OB05G33910, OB05G33920, OB05G33930,
OB05G33950, OB05G33960, OB05G34020, OB05G34060, OB05G34100, OB05G34130, OB05G34180, OB05G34200, OB05G34210, OB05G34290, OB05G34310, OB05G34380, OB05G34610, OB05G34640, OB05G34740, OB05G34750, OB05G34840, OB05G34870, OB05G34920, OB05G34940, OB05G34980, OB05G34990, OB05G35060, OB05G35080, OB05G35130,
OB05G35190, OB05G35200, OB05G35250, OB05G35260, OB05G35320, OB05G35370, OB05G35380, OB05G35390, OB05G35430, OB05G35460, OB05G35470, OB05G35480, OB05G35550, OB05G35560, OB05G35590, OB05G35640, OB05G35660, OB05G35670, OB05G35720, OB05G35730, OB05G35760, OB06G10030, OB06G10040, OB06G10090, OB06G10140,
OB06G10180, OB06G10230, OB06G10270, OB06G10370, OB06G10410, OB06G10430, OB06G10470, OB06G10540, OB06G10550, OB06G10560, OB06G10570, OB06G10580, OB06G10650, OB06G10660, OB06G10690, OB06G10700, OB06G10720, OB06G10750, OB06G10790, OB06G10870, OB06G10880, OB06G10890, OB06G10910, OB06G10960, OB06G11050,
OB06G11060, OB06G11080, OB06G11140, OB06G11150, OB06G11220, OB06G11240, OB06G11260, OB06G11270, OB06G11300, OB06G11320, OB06G11350, OB06G11370, OB06G11430, OB06G11480, OB06G11500, OB06G11540, OB06G11550, OB06G11620, OB06G11660, OB06G11700, OB06G11720, OB06G11750, OB06G11760, OB06G11770, OB06G11810,
OB06G11840, OB06G11860, OB06G11880, OB06G11960, OB06G11990, OB06G12040, OB06G12160, OB06G12170, OB06G12280, OB06G12300, OB06G12340, OB06G12380, OB06G12390, OB06G12400, OB06G12420, OB06G12470, OB06G12560, OB06G12570, OB06G12610, OB06G12620, OB06G12650, OB06G12710, OB06G12730, OB06G12740, OB06G12780,
OB06G12850, OB06G12860, OB06G12900, OB06G12910, OB06G12950, OB06G12970, OB06G13030, OB06G13070, OB06G13100, OB06G13110, OB06G13130, OB06G13140, OB06G13190, OB06G13200, OB06G13240, OB06G13270, OB06G13320, OB06G13330, OB06G13350, OB06G13390, OB06G13430, OB06G13460, OB06G13510, OB06G13530, OB06G13540,
OB06G13570, OB06G13580, OB06G13600, OB06G13690, OB06G13720, OB06G13750, OB06G13760, OB06G13770, OB06G13780, OB06G13790, OB06G13850, OB06G13910, OB06G13960, OB06G14170, OB06G14210, OB06G14270, OB06G14310, OB06G14320, OB06G14330, OB06G14350, OB06G14390, OB06G14400, OB06G14410, OB06G14440, OB06G14460,
OB06G14490, OB06G14500, OB06G14530, OB06G14580, OB06G14620, OB06G14630, OB06G14660, OB06G14670, OB06G14680, OB06G14700, OB06G14750, OB06G14800, OB06G14810, OB06G14820, OB06G14850, OB06G14860, OB06G14870, OB06G14880, OB06G14950, OB06G14970, OB06G14980, OB06G14990, OB06G15020, OB06G15120, OB06G15180,
OB06G15190, OB06G15200, OB06G15210, OB06G15260, OB06G15280, OB06G15310, OB06G15330, OB06G15360, OB06G15380, OB06G15410, OB06G15440, OB06G15470, OB06G15490, OB06G15500, OB06G15520, OB06G15560, OB06G15590, OB06G15600, OB06G15630, OB06G15650, OB06G15740, OB06G15860, OB06G15870, OB06G15880, OB06G15980,
OB06G16050, OB06G16060, OB06G16080, OB06G16100, OB06G16120, OB06G16210, OB06G16220, OB06G16390, OB06G16400, OB06G16480, OB06G16510, OB06G16530, OB06G16540, OB06G16560, OB06G16570, OB06G16580, OB06G16600, OB06G16620, OB06G16670, OB06G16680, OB06G16710, OB06G16780, OB06G16800, OB06G16830, OB06G16850,
OB06G16870, OB06G16900, OB06G16980, OB06G17030, OB06G17070, OB06G17090, OB06G17100, OB06G17140, OB06G17170, OB06G17180, OB06G17220, OB06G17240, OB06G17270, OB06G17300, OB06G17340, OB06G17390, OB06G17410, OB06G17440, OB06G17450, OB06G17630, OB06G17640, OB06G17650, OB06G17720, OB06G17740, OB06G17780,
OB06G17890, OB06G17970, OB06G17980, OB06G18150, OB06G18160, OB06G18200, OB06G18320, OB06G18330, OB06G18340, OB06G18350, OB06G18410, OB06G18490, OB06G18540, OB06G18610, OB06G18650, OB06G18680, OB06G18710, OB06G18730, OB06G18740, OB06G18750, OB06G18780, OB06G18790, OB06G18800, OB06G18840, OB06G18880,
OB06G18890, OB06G18900, OB06G18910, OB06G18920, OB06G19090, OB06G19100, OB06G19120, OB06G19140, OB06G19150, OB06G19160, OB06G19180, OB06G19200, OB06G19210, OB06G19260, OB06G19300, OB06G19330, OB06G19350, OB06G19400, OB06G19410, OB06G19450, OB06G19500, OB06G19540, OB06G19560, OB06G19630, OB06G19640,
OB06G19670, OB06G19690, OB06G19770, OB06G19800, OB06G19830, OB06G19840, OB06G19870, OB06G20020, OB06G20040, OB06G20080, OB06G20110, OB06G20260, OB06G20330, OB06G20430, OB06G20440, OB06G20490, OB06G20540, OB06G20550, OB06G20560, OB06G20570, OB06G20580, OB06G20610, OB06G20620, OB06G20640, OB06G20660,
OB06G20670, OB06G20830, OB06G20840, OB06G20910, OB06G20920, OB06G20940, OB06G21130, OB06G21160, OB06G21250, OB06G21290, OB06G21300, OB06G21340, OB06G21430, OB06G21490, OB06G21500, OB06G21540, OB06G21680, OB06G21740, OB06G21780, OB06G21930, OB06G21970, OB06G22030, OB06G22040, OB06G22080, OB06G22090,
OB06G22100, OB06G22120, OB06G22220, OB06G22230, OB06G22260, OB06G22270, OB06G22290, OB06G22350, OB06G22390, OB06G22570, OB06G22640, OB06G22820, OB06G22940, OB06G22950, OB06G22990, OB06G23000, OB06G23080, OB06G23300, OB06G23410, OB06G23440, OB06G23490, OB06G23590, OB06G23600, OB06G23630, OB06G23690,
OB06G24060, OB06G24070, OB06G24140, OB06G24150, OB06G24260, OB06G24280, OB06G24300, OB06G24450, OB06G24520, OB06G24530, OB06G24640, OB06G24650, OB06G24660, OB06G24690, OB06G24700, OB06G24750, OB06G24770, OB06G24810, OB06G24830, OB06G24870, OB06G24910, OB06G24950, OB06G24960, OB06G25000, OB06G25010,
OB06G25020, OB06G25040, OB06G25100, OB06G25110, OB06G25120, OB06G25150, OB06G25160, OB06G25170, OB06G25180, OB06G25230, OB06G25260, OB06G25310, OB06G25340, OB06G25380, OB06G25400, OB06G25450, OB06G25500, OB06G25510, OB06G25540, OB06G25550, OB06G25630, OB06G25640, OB06G25680, OB06G25750, OB06G25760,
OB06G25810, OB06G25820, OB06G25870, OB06G25930, OB06G25940, OB06G25970, OB06G26050, OB06G26070, OB06G26090, OB06G26130, OB06G26150, OB06G26160, OB06G26180, OB06G26230, OB06G26250, OB06G26300, OB06G26310, OB06G26390, OB06G26430, OB06G26490, OB06G26510, OB06G26590, OB06G26650, OB06G26680, OB06G26750,
OB06G26820, OB06G26870, OB06G26910, OB06G27130, OB06G27190, OB06G27220, OB06G27490, OB06G27500, OB06G27550, OB06G27570, OB06G27600, OB06G27700, OB06G27930, OB06G27950, OB06G28000, OB06G28010, OB06G28140, OB06G28180, OB06G28220, OB06G28320, OB06G28330, OB06G28420, OB06G28430, OB06G28510, OB06G28520,
OB06G28590, OB06G28690, OB06G28700, OB06G28790, OB06G28840, OB06G28910, OB06G28930, OB06G28970, OB06G29000, OB06G29010, OB06G29030, OB06G29050, OB06G29070, OB06G29150, OB06G29160, OB06G29190, OB06G29250, OB06G29280, OB06G29290, OB06G29310, OB06G29320, OB06G29400, OB06G29410, OB06G29440, OB06G29470,
OB06G29520, OB06G29650, OB06G29660, OB06G29680, OB06G29730, OB06G29740, OB06G29750, OB06G29760, OB06G29780, OB06G29820, OB06G29840, OB06G29960, OB06G30000, OB06G30030, OB06G30040, OB06G30050, OB06G30090, OB06G30100, OB06G30200, OB06G30210, OB06G30250, OB06G30260, OB06G30300, OB06G30310, OB06G30450,
OB06G30470, OB06G30510, OB06G30580, OB06G30630, OB06G30640, OB06G30690, OB06G30700, OB06G30780, OB06G30790, OB06G30820, OB06G30840, OB06G31020, OB06G31040, OB06G31050, OB06G31070, OB06G31150, OB06G31290, OB06G31300, OB06G31320, OB06G31360, OB06G31430, OB06G31540, OB06G31630, OB06G31700, OB06G31710,
OB06G31770, OB06G31820, OB06G31830, OB06G31840, OB06G31880, OB06G31970, OB06G31980, OB06G32000, OB06G32050, OB06G32090, OB06G32110, OB06G32140, OB06G32170, OB06G32200, OB06G32230, OB06G32240, OB06G32260, OB06G32270, OB06G32280, OB06G32290, OB06G32350, OB06G32400, OB06G32410, OB06G32450, OB06G32480,
OB06G32500, OB06G32550, OB06G32580, OB06G32600, OB06G32630, OB06G32690, OB06G33070, OB06G33090, OB06G33260, OB06G33290, OB06G33320, OB06G33430, OB06G33500, OB06G33570, OB06G33580, OB06G33600, OB06G33660, OB06G33700, OB06G33710, OB06G33730, OB06G33800, OB06G33880, OB06G33890, OB06G33940, OB06G34120,
OB06G34140, OB06G34230, OB06G34280, OB06G34300, OB06G34320, OB06G34370, OB06G34400, OB06G34430, OB06G34440, OB06G34460, OB06G34490, OB06G34500, OB06G34540, OB06G34560, OB06G34640, OB06G34670, OB06G34710, OB06G34750, OB06G34810, OB06G34830, OB06G34840, OB06G34960, OB06G35070, OB06G35190, OB06G35220,
OB06G35230, OB06G35240, OB06G35300, OB06G35330, OB06G35350, OB06G35390, OB06G35460, OB06G35490, OB06G35510, OB06G35630, OB06G35650, OB06G35660, OB06G35690, OB06G35720, OB06G35740, OB06G35790, OB06G35860, OB06G35960, OB06G36010, OB06G36100, OB06G36110, OB07G10020, OB07G10050, OB07G10060, OB07G10100,
OB07G10120, OB07G10160, OB07G10170, OB07G10180, OB07G10200, OB07G10260, OB07G10380, OB07G10430, OB07G10440, OB07G10560, OB07G10630, OB07G10640, OB07G10680, OB07G10690, OB07G10790, OB07G10810, OB07G10820, OB07G10840, OB07G10950, OB07G10990, OB07G11150, OB07G11200, OB07G11230, OB07G11250, OB07G11270,
OB07G11420, OB07G11430, OB07G11450, OB07G11460, OB07G11470, OB07G11500, OB07G11550, OB07G11590, OB07G11600, OB07G11640, OB07G11710, OB07G11730, OB07G11780, OB07G11790, OB07G11810, OB07G11820, OB07G11830, OB07G11840, OB07G11900, OB07G11930, OB07G11990, OB07G12000, OB07G12030, OB07G12050, OB07G12070,
OB07G12140, OB07G12150, OB07G12240, OB07G12250, OB07G12290, OB07G12380, OB07G12440, OB07G12480, OB07G12490, OB07G12500, OB07G12590, OB07G12600, OB07G12660, OB07G12690, OB07G12700, OB07G12740, OB07G12830, OB07G12840, OB07G12860, OB07G12940, OB07G12980, OB07G12990, OB07G13000, OB07G13010, OB07G13080,
OB07G13100, OB07G13110, OB07G13120, OB07G13140, OB07G13210, OB07G13230, OB07G13240, OB07G13280, OB07G13460, OB07G13470, OB07G13530, OB07G13550, OB07G13590, OB07G13600, OB07G13620, OB07G13650, OB07G13670, OB07G13700, OB07G13790, OB07G13850, OB07G13880, OB07G13900, OB07G13920, OB07G13940, OB07G14080,
OB07G14130, OB07G14140, OB07G14170, OB07G14210, OB07G14240, OB07G14260, OB07G14290, OB07G14310, OB07G14360, OB07G14390, OB07G14400, OB07G14440, OB07G14470, OB07G14490, OB07G14510, OB07G14540, OB07G14550, OB07G14570, OB07G14580, OB07G14590, OB07G14600, OB07G14620, OB07G14640, OB07G14660, OB07G14670,
OB07G14680, OB07G14720, OB07G14740, OB07G14750, OB07G14820, OB07G14840, OB07G14870, OB07G14890, OB07G14930, OB07G14940, OB07G14980, OB07G15010, OB07G15140, OB07G15150, OB07G15220, OB07G15280, OB07G15310, OB07G15330, OB07G15380, OB07G15450, OB07G15490, OB07G15560, OB07G15660, OB07G15670, OB07G15690,
OB07G15710, OB07G15760, OB07G15780, OB07G15810, OB07G15820, OB07G15850, OB07G15870, OB07G15930, OB07G15980, OB07G16020, OB07G16110, OB07G16130, OB07G16140, OB07G16150, OB07G16160, OB07G16170, OB07G16190, OB07G16210, OB07G16240, OB07G16250, OB07G16260, OB07G16270, OB07G16280, OB07G16290, OB07G16310,
OB07G16400, OB07G16430, OB07G16470, OB07G16500, OB07G16540, OB07G16560, OB07G16580, OB07G16590, OB07G16600, OB07G16610, OB07G16630, OB07G16650, OB07G16730, OB07G16750, OB07G16760, OB07G16780, OB07G16810, OB07G16850, OB07G16880, OB07G16890, OB07G16940, OB07G16950, OB07G17020, OB07G17210, OB07G17220,
OB07G17260, OB07G17300, OB07G17380, OB07G17390, OB07G17410, OB07G17470, OB07G17480, OB07G17580, OB07G17620, OB07G17660, OB07G17680, OB07G17760, OB07G17770, OB07G17890, OB07G17900, OB07G17910, OB07G17940, OB07G17950, OB07G17970, OB07G17980, OB07G18010, OB07G18030, OB07G18160, OB07G18220, OB07G18260,
OB07G18270, OB07G18300, OB07G18320, OB07G18330, OB07G18460, OB07G18470, OB07G18490, OB07G18570, OB07G18640, OB07G18660, OB07G18680, OB07G18700, OB07G18930, OB07G18950, OB07G18980, OB07G19010, OB07G19020, OB07G19080, OB07G19110, OB07G19150, OB07G19200, OB07G19220, OB07G19240, OB07G19250, OB07G19280,
OB07G19290, OB07G19540, OB07G19570, OB07G19590, OB07G19620, OB07G19770, OB07G19800, OB07G19820, OB07G19830, OB07G19870, OB07G19890, OB07G19960, OB07G20020, OB07G20090, OB07G20100, OB07G20110, OB07G20140, OB07G20230, OB07G20260, OB07G20280, OB07G20350, OB07G20440, OB07G20510, OB07G20550, OB07G20560,
OB07G20580, OB07G20630, OB07G20640, OB07G20650, OB07G20680, OB07G20690, OB07G20700, OB07G20720, OB07G20750, OB07G20760, OB07G20790, OB07G20800, OB07G20860, OB07G20880, OB07G20890, OB07G20900, OB07G20930, OB07G20960, OB07G20980, OB07G21020, OB07G21050, OB07G21090, OB07G21100, OB07G21110, OB07G21160,
OB07G21200, OB07G21260, OB07G21290, OB07G21330, OB07G21360, OB07G21440, OB07G21490, OB07G21500, OB07G21520, OB07G21540, OB07G21560, OB07G21610, OB07G21620, OB07G21660, OB07G21710, OB07G21730, OB07G21780, OB07G21800, OB07G21820, OB07G21860, OB07G21910, OB07G21980, OB07G22000, OB07G22050, OB07G22060,
OB07G22110, OB07G22120, OB07G22130, OB07G22140, OB07G22200, OB07G22220, OB07G22330, OB07G22370, OB07G22390, OB07G22470, OB07G22480, OB07G22500, OB07G22510, OB07G22530, OB07G22560, OB07G22650, OB07G22660, OB07G22700, OB07G22720, OB07G22740, OB07G22790, OB07G22850, OB07G22910, OB07G22920, OB07G22930,
OB07G22980, OB07G22990, OB07G23000, OB07G23010, OB07G23030, OB07G23040, OB07G23060, OB07G23070, OB07G23080, OB07G23090, OB07G23180, OB07G23370, OB07G23380, OB07G23390, OB07G23460, OB07G23660, OB07G23710, OB07G23720, OB07G23730, OB07G23760, OB07G23770, OB07G23800, OB07G23840, OB07G23900, OB07G23910,
OB07G23930, OB07G23950, OB07G23960, OB07G24040, OB07G24090, OB07G24140, OB07G24170, OB07G24200, OB07G24220, OB07G24280, OB07G24300, OB07G24340, OB07G24470, OB07G24500, OB07G24520, OB07G24610, OB07G24620, OB07G24790, OB07G24890, OB07G25000, OB07G25090, OB07G25100, OB07G25130, OB07G25140, OB07G25220,
OB07G25230, OB07G25250, OB07G25260, OB07G25270, OB07G25370, OB07G25380, OB07G25400, OB07G25450, OB07G25520, OB07G25570, OB07G25680, OB07G25720, OB07G25800, OB07G25830, OB07G25910, OB07G25920, OB07G25990, OB07G26000, OB07G26040, OB07G26060, OB07G26100, OB07G26160, OB07G26190, OB07G26380, OB07G26400,
OB07G26430, OB07G26450, OB07G26520, OB07G26550, OB07G26560, OB07G26570, OB07G26580, OB07G26610, OB07G26620, OB07G26660, OB07G26760, OB07G26840, OB07G26870, OB07G26900, OB07G26920, OB07G26940, OB07G26990, OB07G27020, OB07G27030, OB07G27070, OB07G27130, OB07G27140, OB07G27170, OB07G27180, OB07G27200,
OB07G27220, OB07G27230, OB07G27260, OB07G27280, OB07G27300, OB07G27350, OB07G27390, OB07G27400, OB07G27430, OB07G27460, OB07G27480, OB07G27520, OB07G27560, OB07G27580, OB07G27610, OB07G27630, OB07G27640, OB07G27660, OB07G27670, OB07G27680, OB07G27700, OB07G27730, OB07G27780, OB07G27840, OB07G27850,
OB07G27860, OB07G27900, OB07G27950, OB07G27960, OB07G27970, OB07G27990, OB07G28080, OB07G28110, OB07G28120, OB07G28190, OB07G28210, OB07G28230, OB07G28290, OB07G28310, OB07G28320, OB07G28350, OB07G28360, OB07G28370, OB07G28380, OB07G28400, OB07G28470, OB07G28480, OB07G28510, OB07G28520, OB07G28560,
OB07G28580, OB07G28610, OB07G28700, OB07G28750, OB07G28760, OB07G28770, OB07G28780, OB07G28900, OB07G28910, OB07G28920, OB07G29010, OB07G29030, OB07G29080, OB07G29100, OB07G29170, OB07G29210, OB07G29290, OB07G29310, OB07G29360, OB07G29410, OB07G29500, OB07G29510, OB07G29530, OB07G29590, OB07G29620,
OB07G29670, OB07G29740, OB07G29780, OB07G29870, OB07G29900, OB07G29920, OB07G29930, OB07G29940, OB07G30200, OB07G30270, OB07G30340, OB07G30360, OB07G30370, OB07G30380, OB07G30390, OB07G30430, OB07G30470, OB07G30550, OB07G30570, OB07G30590, OB07G30620, OB07G30650, OB07G30700, OB07G30760, OB07G30770,
OB07G30930, OB07G30960, OB07G31010, OB07G31060, OB07G31090, OB07G31130, OB07G31180, OB07G31220, OB07G31230, OB07G31270, OB07G31310, OB07G31330, OB07G31340, OB07G31380, OB07G31440, OB07G31520, OB07G31760, OB07G31770, OB07G31840, OB07G31900, OB07G31950, OB07G31990, OB07G32010, OB07G32060, OB07G32080,
OB07G32120, OB07G32130, OB07G32300, OB07G32350, OB07G32380, OB07G32410, OB07G32450, OB07G32460, OB07G32500, OB07G32510, OB07G32580, OB07G32610, OB07G32670, OB07G32720, OB07G32750, OB07G32760, OB07G32810, OB07G32820, OB07G32850, OB07G32860, OB07G32880, OB07G33000, OB07G33030, OB08G10140, OB08G10150,
OB08G10180, OB08G10210, OB08G10240, OB08G10320, OB08G10350, OB08G10470, OB08G10480, OB08G10590, OB08G10610, OB08G10650, OB08G10680, OB08G10700, OB08G10750, OB08G10830, OB08G10880, OB08G11080, OB08G11120, OB08G11140, OB08G11170, OB08G11180, OB08G11210, OB08G11220, OB08G11250, OB08G11280, OB08G11290,
OB08G11330, OB08G11370, OB08G11400, OB08G11410, OB08G11420, OB08G11450, OB08G11470, OB08G11490, OB08G11510, OB08G11520, OB08G11530, OB08G11540, OB08G11570, OB08G11610, OB08G11640, OB08G11670, OB08G11680, OB08G11740, OB08G11790, OB08G11810, OB08G11830, OB08G11970, OB08G11980, OB08G12020, OB08G12070,
OB08G12090, OB08G12230, OB08G12260, OB08G12340, OB08G12360, OB08G12370, OB08G12400, OB08G12420, OB08G12480, OB08G12500, OB08G12540, OB08G12550, OB08G12650, OB08G12740, OB08G12750, OB08G12760, OB08G12810, OB08G12820, OB08G12850, OB08G12860, OB08G12870, OB08G12920, OB08G12970, OB08G13000, OB08G13010,
OB08G13070, OB08G13110, OB08G13200, OB08G13300, OB08G13380, OB08G13480, OB08G13500, OB08G13510, OB08G13520, OB08G13550, OB08G13570, OB08G13580, OB08G13590, OB08G13600, OB08G13610, OB08G13620, OB08G13630, OB08G13660, OB08G13670, OB08G13770, OB08G13800, OB08G13810, OB08G13820, OB08G13910, OB08G13920,
OB08G13940, OB08G13990, OB08G14030, OB08G14050, OB08G14060, OB08G14100, OB08G14120, OB08G14130, OB08G14150, OB08G14170, OB08G14200, OB08G14270, OB08G14280, OB08G14370, OB08G14380, OB08G14390, OB08G14460, OB08G14520, OB08G14530, OB08G14540, OB08G14600, OB08G14700, OB08G14740, OB08G14790, OB08G14800,
OB08G14840, OB08G15030, OB08G15040, OB08G15050, OB08G15080, OB08G15090, OB08G15100, OB08G15330, OB08G15340, OB08G15360, OB08G15380, OB08G15410, OB08G15510, OB08G15590, OB08G15670, OB08G15680, OB08G15690, OB08G15730, OB08G15780, OB08G15790, OB08G15870, OB08G15890, OB08G15970, OB08G16010, OB08G16100,
OB08G16170, OB08G16250, OB08G16350, OB08G16410, OB08G16420, OB08G16430, OB08G16490, OB08G16530, OB08G16540, OB08G16570, OB08G16580, OB08G16630, OB08G16670, OB08G16690, OB08G16740, OB08G16770, OB08G16780, OB08G16830, OB08G16970, OB08G17010, OB08G17020, OB08G17030, OB08G17050, OB08G17060, OB08G17090,
OB08G17140, OB08G17150, OB08G17170, OB08G17190, OB08G17280, OB08G17290, OB08G17330, OB08G17350, OB08G17370, OB08G17380, OB08G17400, OB08G17570, OB08G17610, OB08G17640, OB08G17660, OB08G17670, OB08G17740, OB08G17750, OB08G17770, OB08G17810, OB08G17880, OB08G17890, OB08G17910, OB08G17920, OB08G17930,
OB08G17940, OB08G18020, OB08G18030, OB08G18140, OB08G18170, OB08G18200, OB08G18210, OB08G18260, OB08G18340, OB08G18360, OB08G18400, OB08G18410, OB08G18420, OB08G18440, OB08G18480, OB08G18500, OB08G18550, OB08G18790, OB08G18850, OB08G18880, OB08G18890, OB08G18960, OB08G18980, OB08G18990, OB08G19020,
OB08G19030, OB08G19050, OB08G19080, OB08G19110, OB08G19260, OB08G19270, OB08G19280, OB08G19410, OB08G19440, OB08G19450, OB08G19490, OB08G19510, OB08G19520, OB08G19550, OB08G19570, OB08G19620, OB08G19660, OB08G19690, OB08G19700, OB08G19730, OB08G19740, OB08G19760, OB08G19770, OB08G19790, OB08G19810,
OB08G19820, OB08G19830, OB08G19850, OB08G19870, OB08G19910, OB08G19950, OB08G20050, OB08G20060, OB08G20120, OB08G20170, OB08G20240, OB08G20340, OB08G20550, OB08G20630, OB08G20640, OB08G20670, OB08G20730, OB08G20780, OB08G20790, OB08G20840, OB08G20850, OB08G20880, OB08G20890, OB08G20960, OB08G20980
